NAD(+) biosynthesis in Micromonospora chaiyaphumensis

Class: Cofactor biosynthesis. Proteins placed by automatic annotation (unreviewed entries).

Sub-pathway: iminoaspartate from L-aspartate (oxidase route)
Step 1 of 1: L-aspartate oxidase (EC 1.4.3.16). Genes: GA0070214_108145 (A0A1C4YFH9)
  L-aspartate + O2 = iminosuccinate + H2O2 [RHEA:25876]

Sub-pathway: nicotinate D-ribonucleotide from nicotinate
Step 1 of 1: nicotinate phosphoribosyltransferase (EC 6.3.4.21). Genes: GA0070214_101313 (A0A1C4U3M1), GA0070214_113132 (A0A1C4ZCV8)
  5-phospho-alpha-D-ribose 1-diphosphate + nicotinate + ATP + H2O = nicotinate beta-D-ribonucleotide + ADP + phosphate + diphosphate [RHEA:36163]

Sub-pathway: quinolinate from L-kynurenine
Step 1 of 3: kynurenine 3-monooxygenase (EC 1.14.13.9). Genes: kmo (GA0070214_11435, A0A1C4ZF02)
  L-kynurenine + NADPH + O2 + H(+) = 3-hydroxy-L-kynurenine + NADP(+) + H2O [RHEA:20545]
Step 2 of 3: kynureninase (EC 3.7.1.3). Genes: kynU (GA0070214_11436, A0A1C4ZF15)
  L-kynurenine + H2O = anthranilate + L-alanine + H(+) [RHEA:16813]
  3-hydroxy-L-kynurenine + H2O = 3-hydroxyanthranilate + L-alanine + H(+) [RHEA:25143]
Step 3 of 3: 3-hydroxyanthranilate 3,4-dioxygenase (EC 1.13.11.6). Genes: nbaC (GA0070214_11428, A0A1C4ZEW2)
  3-hydroxyanthranilate + O2 = (2Z,4Z)-2-amino-3-carboxymuconate 6-semialdehyde [RHEA:17953]

Sub-pathway: quinolinate from iminoaspartate
Step 1 of 1: quinolinate synthase (EC 2.5.1.72). Genes: nadA (GA0070214_109238, A0A1C4YSQ0)
  iminosuccinate + dihydroxyacetone phosphate = quinolinate + phosphate + 2 H2O + H(+) [RHEA:25888]

Sub-pathway: nicotinate D-ribonucleotide from quinolinate
Step 1 of 1: nicotinate-nucleotide diphosphorylase (carboxylating) (EC 2.4.2.19). Genes: GA0070214_108146 (A0A1C4YFG1)
  nicotinate beta-D-ribonucleotide + CO2 + diphosphate = quinolinate + 5-phospho-alpha-D-ribose 1-diphosphate + 2 H(+) [RHEA:12733]

Sub-pathway: deamido-NAD(+) from nicotinate D-ribonucleotide
Step 1 of 1: nicotinate-nucleotide adenylyltransferase (EC 2.7.7.18). Genes: nadD (GA0070214_11641, A0A1C4ZL04)
  nicotinate beta-D-ribonucleotide + ATP + H(+) = deamido-NAD(+) + diphosphate [RHEA:22860]

Sub-pathway: NAD(+) from deamido-NAD(+) (L-Gln route)
Step 1 of 1: NAD(+) synthase (glutamine-hydrolyzing) (EC 6.3.5.1). Genes: nadE (GA0070214_11116, A0A1C4Z1C7)
  deamido-NAD(+) + L-glutamine + ATP + H2O = L-glutamate + AMP + diphosphate + NAD(+) + H(+) [RHEA:24384]

Sub-pathway: NAD(+) from deamido-NAD(+) (ammonia route)
Step 1 of 1: NAD(+) synthase (EC 6.3.1.5). Genes: nadE (GA0070214_109271, A0A1C4YTJ9)
  deamido-NAD(+) + NH4(+) + ATP = AMP + diphosphate + NAD(+) + H(+) [RHEA:21188]
